Organism: Tenderia electrophaga (SeqCode). Proteins placed by automatic annotation (unreviewed entries).

Sub-pathway: prephenate from chorismate
Step 1 of 1: chorismate mutase (EC 5.4.99.5); prephenate dehydratase (EC 4.2.1.51). Genes: Tel_08475 (A0A0S2TDH5)
  chorismate = prephenate [RHEA:13897]
  prephenate + H(+) = 3-phenylpyruvate + CO2 + H2O [RHEA:21648]

Pathway: prephenate biosynthesis (metabolic intermediate biosynthesis) in Tenderia electrophaga (SeqCode).
